Valine, leucine and isoleucine biosynthesis - Streptomyces nitrosporeus
KEGG pathway snk00290
Organism: Streptomyces nitrosporeus (Prokaryotes > Bacteria > Actinomycetota > Streptomyces)
The steps and any description are KEGG's general ones. This genome's genes are matched to them by orthology.
Class: Metabolism > Amino acid metabolism

[Valine/isoleucine biosynthesis, pyruvate => valine / 2-oxobutanoate => isoleucine (module M00019, complete in this genome)]
Step 1: Pyruvate => (S)-2-Acetolactate. (S)-2-Acetolactate + CO2 <=> 2 Pyruvate (R00226, EC 2.2.1.6). Catalysed by acetolactate synthase I/II/III large subunit: CP967_09350, CP967_22420; acetolactate synthase I/III small subunit: ilvN (CP967_09345).
Step 2: (S)-2-Acetolactate <=> 3-Hydroxy-3-methyl-2-oxobutanoic acid (R05071, EC 1.1.1.86). Catalysed by ketol-acid reductoisomerase: ilvC (CP967_09340).
Step 3: 3-Hydroxy-3-methyl-2-oxobutanoic acid <=> (R)-2,3-Dihydroxy-3-methylbutanoate. (R)-2,3-Dihydroxy-3-methylbutanoate + NADP+ <=> 3-Hydroxy-3-methyl-2-oxobutanoic acid + NADPH + H+ (R04440, EC 1.1.1.86). Catalysed by ketol-acid reductoisomerase: ilvC.
Alternative to steps 2-3: (S)-2-Acetolactate => (R)-2,3-Dihydroxy-3-methylbutanoate. (R)-2,3-Dihydroxy-3-methylbutanoate + NADP+ <=> (S)-2-Acetolactate + NADPH + H+ (R04439, EC 1.1.1.86). Catalysed by ketol-acid reductoisomerase: ilvC.
Step 4: (R)-2,3-Dihydroxy-3-methylbutanoate => 3-Methyl-2-oxobutanoic acid. (R)-2,3-Dihydroxy-3-methylbutanoate <=> 3-Methyl-2-oxobutanoic acid + H2O (R04441, EC 4.2.1.9). Catalysed by dihydroxy-acid dehydratase: CP967_19210.
Step 5: 3-Methyl-2-oxobutanoic acid => L-Valine. L-Valine + 2-Oxoglutarate <=> 3-Methyl-2-oxobutanoic acid + L-Glutamate (R01214, EC 2.6.1.42). Catalysed by branched-chain amino acid aminotransferase: CP967_09275, CP967_28710.
Step 6: New starting compound: 2-Oxobutanoate => (S)-2-Aceto-2-hydroxybutanoate. Pyruvate + 2-Oxobutanoate <=> (S)-2-Aceto-2-hydroxybutanoate + CO2 (R08648, EC 2.2.1.6). Catalysed by acetolactate synthase I/II/III large subunit: CP967_09350, CP967_22420; acetolactate synthase I/III small subunit: ilvN.
Step 7: (S)-2-Aceto-2-hydroxybutanoate <=> (R)-3-Hydroxy-3-methyl-2-oxopentanoate (R05069, EC 1.1.1.86). Catalysed by ketol-acid reductoisomerase: ilvC.
Step 8: (R)-3-Hydroxy-3-methyl-2-oxopentanoate <=> (R)-2,3-Dihydroxy-3-methylpentanoate. (R)-2,3-Dihydroxy-3-methylpentanoate + NADP+ <=> (R)-3-Hydroxy-3-methyl-2-oxopentanoate + NADPH + H+ (R05068, EC 1.1.1.86). Catalysed by ketol-acid reductoisomerase: ilvC.
Step 9: (R)-2,3-Dihydroxy-3-methylpentanoate => (S)-3-Methyl-2-oxopentanoic acid. (R)-2,3-Dihydroxy-3-methylpentanoate <=> (S)-3-Methyl-2-oxopentanoic acid + H2O (R05070, EC 4.2.1.9). Catalysed by dihydroxy-acid dehydratase: CP967_19210.
Step 10: (S)-3-Methyl-2-oxopentanoic acid => L-Isoleucine. L-Isoleucine + 2-Oxoglutarate <=> (S)-3-Methyl-2-oxopentanoic acid + L-Glutamate (R02199, EC 2.6.1.42). Catalysed by branched-chain amino acid aminotransferase: CP967_09275, CP967_28710.

[Leucine biosynthesis, 2-oxoisovalerate => 2-oxoisocaproate (module M00432, complete in this genome)]
Step 1: 3-Methyl-2-oxobutanoic acid + Acetyl-CoA => alpha-Isopropylmalate. alpha-Isopropylmalate + CoA <=> Acetyl-CoA + 3-Methyl-2-oxobutanoic acid + H2O (R01213, EC 2.3.3.13). Catalysed by 2-isopropylmalate synthase: CP967_09270, CP967_10335, CP967_17225, leuA (CP967_22790), leuA (CP967_23585).
Step 2: alpha-Isopropylmalate <=> (2R,3S)-3-Isopropylmalate. alpha-Isopropylmalate <=> 2-Isopropylmaleate + H2O (R03968, EC 4.2.1.33). Catalysed by 3-isopropylmalate/(R)-2-methylmalate dehydratase large subunit: leuC (CP967_08990), leuC (CP967_17255); 3-isopropylmalate/(R)-2-methylmalate dehydratase small subunit: leuD (CP967_08985), leuD (CP967_17260). Then: (2R,3S)-3-Isopropylmalate <=> 2-Isopropylmaleate + H2O (R04001, EC 4.2.1.33). Catalysed by 3-isopropylmalate/(R)-2-methylmalate dehydratase large subunit: leuC; 3-isopropylmalate/(R)-2-methylmalate dehydratase small subunit: leuD.
Step 3: (2R,3S)-3-Isopropylmalate => 4-Methyl-2-oxopentanoate. (2R,3S)-3-Isopropylmalate + NAD+ <=> (2S)-2-Isopropyl-3-oxosuccinate + NADH + H+ (R04426, EC 1.1.1.85). Catalysed by 3-isopropylmalate dehydrogenase: CP967_09280. Then: 4-Methyl-2-oxopentanoate + CO2 <=> (2S)-2-Isopropyl-3-oxosuccinate (R01652). Non-enzymatic.

[Isoleucine biosynthesis, pyruvate => 2-oxobutanoate (module M00535, partly present)]
Step 1: Pyruvate => (R)-2-Methylmalate. Reaction R07399. No gene is listed for this step.
Step 2: (R)-2-Methylmalate => 2-Methylmaleate. (R)-2-Methylmalate <=> 2-Methylmaleate + H2O (R03896, EC 4.2.1.35). Catalysed by 3-isopropylmalate/(R)-2-methylmalate dehydratase large subunit: leuC; 3-isopropylmalate/(R)-2-methylmalate dehydratase small subunit: leuD.
Step 3: 2-Methylmaleate => D-erythro-3-Methylmalate. 2-Methylmaleate + H2O <=> D-erythro-3-Methylmalate (R03898, EC 4.2.1.35). Catalysed by 3-isopropylmalate/(R)-2-methylmalate dehydratase large subunit: leuC; 3-isopropylmalate/(R)-2-methylmalate dehydratase small subunit: leuD.
Step 4: D-erythro-3-Methylmalate => 2-Oxobutanoate. 2-Oxobutanoate + CO2 + NADH + H+ <=> D-erythro-3-Methylmalate + NAD+ (R00994, EC 1.1.1.85). Catalysed by 3-isopropylmalate dehydrogenase: CP967_09280.

[Further reactions]
L-Threonine => 2-Oxobutanoate. L-Threonine <=> 2-Oxobutanoate + Ammonia (R00996, EC 4.3.1.19). Catalysed by threonine dehydratase: CP967_12030, CP967_17730.
3-Methyl-2-oxobutanoic acid <=> L-Valine. L-Valine + Pyruvate <=> 3-Methyl-2-oxobutanoic acid + L-Alanine (R01215, EC 2.6.1.66). Catalysed by alanine-synthesizing transaminase: CP967_11965, CP967_26220.
L-Leucine <=> 4-Methyl-2-oxopentanoate. L-Leucine + 2-Oxoglutarate <=> 4-Methyl-2-oxopentanoate + L-Glutamate (R01090, EC 2.6.1.42). Catalysed by branched-chain amino acid aminotransferase: CP967_09275, CP967_28710.

[Compounds on the reference map, across all species]
Pyruvate; Acetyl-CoA; 2-Oxobutanoate; L-Leucine; 3-Methyl-2-oxobutanoic acid; L-Valine; L-Threonine; 4-Methyl-2-oxopentanoate; L-Isoleucine; (S)-3-Methyl-2-oxopentanoic acid; 2-Methylmaleate; alpha-Isopropylmalate; (R)-2-Methylmalate; 2-Isopropylmaleate; 3-Hydroxy-3-methyl-2-oxobutanoic acid; (2S)-2-Isopropyl-3-oxosuccinate; (R)-2,3-Dihydroxy-3-methylbutanoate; (2R,3S)-3-Isopropylmalate; (S)-2-Aceto-2-hydroxybutanoate; (R)-2,3-Dihydroxy-3-methylpentanoate; (S)-2-Acetolactate; D-erythro-3-Methylmalate; (R)-3-Hydroxy-3-methyl-2-oxopentanoate

[Modules complete in this genome]
Valine/isoleucine biosynthesis, pyruvate => valine / 2-oxobutanoate => isoleucine (M00019)
Isoleucine biosynthesis, threonine => 2-oxobutanoate => isoleucine (M00570)
Leucine biosynthesis, 2-oxoisovalerate => 2-oxoisocaproate (M00432)

[Related pathways]
Glycine, serine and threonine metabolism; Valine, leucine and isoleucine degradation; Pyruvate metabolism
